One subsystem of EMBL GEMs Deefgea rivuli DSM 18356, a genome-scale metabolic model of Deefgea rivuli DSM 18356: 6 reactions and 1 gene.
The model file names no subsystems; reactions are grouped by the subsystem or pathway that their identifiers have in BiGG, VMH, KEGG or MetaCyc, so a group may be only a fragment of its pathway.

1. Fatty acid  CoA ligase  hexadecanoate, EC 6.2.1.3
   ATP + CoA + Hexadecanoate (n-C16:0) => AMP + Palmitoyl-CoA (n-C16:0CoA) + Diphosphate  (cytosol)
   Genes: WP_051534637.1

2. Fatty acid  CoA ligase  hexadecenoate
   ATP + CoA + Hexadecenoate (n-C16:1) => AMP + Hexadecenoyl-CoA (n-C16:1CoA) + Diphosphate  (cytosol)
   Genes: WP_051534637.1

3. Fatty acid  CoA ligase  octadecanoate, EC 6.2.1.3
   ATP + CoA + Octadecanoate (n-C18:0) => AMP + Diphosphate + Stearoyl-CoA (n-C18:0CoA)  (cytosol)
   Genes: WP_051534637.1

4. Fatty acid  CoA ligase  octadecenoate
   ATP + CoA + Octadecenoate (n-C18:1) => AMP + Octadecenoyl-CoA (n-C18:1CoA) + Diphosphate  (cytosol)
   Genes: WP_051534637.1

5. Fatty-acid--CoA ligase
   ATP + CoA + Arachidic acid => AMP + Diphosphate + Arachidyl coenzyme A  (cytosol)
   Genes: WP_051534637.1

6. Fatty-acid--CoA ligase (octanoate), EC 6.2.1.3
   ATP + CoA + Octanoate (n-C8:0) => AMP + Octanoyl-CoA (n-C8:0CoA) + Diphosphate  (cytosol)
   Genes: WP_051534637.1

Subsystem: Fatty acid activation